Target: Atp6v0a1
Organism: Mus musculus (translated from human by orthology)
Evidence: text mining, prediction, high-throughput screens or automatic expansion of pathway diagrams; not curated as such by hand
Identifier: Q9Z1G4
Protein name: V-type proton ATPase 116 kDa subunit a 1

Text-mined or predicted regulation:
- Transcription factors without a cited paper, each regulates transcription of Atp6v0a1: Arid3a, Bhlhe40, Cebpd, Crem, Hoxa9, Irf1, Irf2, Klf1, Lyl1, Maz, Meis1, Mynn, Neurod1, Nfe2, Nfe2l2, Nr2f2, Rfx5, Stat5a, Tcf7, Zbtb7a, Zhx1, Znf318, Znf639 [ReMap, DoRothEA confidence D]; Bach1 [HOCOMOCO, ReMap, DoRothEA confidence C]; Cebpa, Ctcf, Esr1, Gata2, Gata3, Hnf4a, Mitf, Tfap2c, Znf263 [PAZAR, DoRothEA confidence D]; Egr1, Foxa1 [JASPAR, PAZAR, DoRothEA confidence C]; Ets1, Runx1, Stat1, Tal1 [PAZAR, ReMap, DoRothEA confidence B]; Fos, Prdm14 [HOCOMOCO, PAZAR, DoRothEA confidence C]; Srf [HOCOMOCO, JASPAR, ReMap, DoRothEA confidence C]